One subsystem of EMBL GEMs Mariprofundus micogutta ET2, a genome-scale metabolic model of Mariprofundus micogutta ET2: 6 reactions and 4 genes.
The model file names no subsystems; reactions are grouped by the subsystem or pathway that their identifiers have in BiGG, VMH, KEGG or MetaCyc, so a group may be only a fragment of its pathway.

1. Allantoinase, EC 3.5.2.5
   Allantoin + H2O -> Allantoate + H+  (cytosol)

2. GLYCL 2, EC 2.1.2.10
   CO2 + 5,10-Methylenetetrahydrofolate + Nicotinamide adenine dinucleotide - reduced + Ammonium -> Glycine + Nicotinamide adenine dinucleotide + 5,6,7,8-Tetrahydrofolate  (cytosol)
   Genes: WP_072659399.1

3. Nitrous oxide reductase (nadh), EC 1.7.99.6
   H+ + Nitrous oxide + Nicotinamide adenine dinucleotide - reduced -> H2O + Nicotinamide adenine dinucleotide + Nitrogen  (cytosol)
   Genes: WP_072659878.1

4. Ferredoxin-nitrate reductase, EC 1.7.7.2
   2 H+ + Nitrate + 2 Reduced ferredoxin -> H2O + Nitrite + 2 Oxidized ferredoxin  (cytosol)
   Genes: WP_072660436.1

5. Nitrite Reductase (Ubiquinole-8, periplasm)
   3 Ubiquinol-8 [cytosol] + 2 H+ [periplasm] + Nitrite [periplasm] -> 3 Ubiquinone-8 [cytosol] + 2 H2O [periplasm] + Ammonium [periplasm]

6. Ureidoglycolate hydrolase, EC 3.5.3.19
   2 H+ + H2O + (-)-Ureidoglycolate -> CO2 + Glyoxylate + 2 Ammonium  (cytosol)
   Genes: WP_072659662.1

Subsystem: Nitrogen metabolism